Cell cycle organisation > cytokinesis > endoplasmic reticulum (ER) reorganisation > ER-associated protein (Reticulon)
Oryza sativa ssp. japonica, MapMan bin assignment (PLAZA 5.0)

Identifier: 13.4.5.1
Parent bin: Cell cycle organisation > cytokinesis > endoplasmic reticulum (ER) reorganisation

Genes assigned to this bin (15):
LOC4327874, LOC4328956, LOC4342374, LOC4337349, LOC4335583, LOC4332765, LOC4325472, LOC4338381, LOC107275908, LOC4334319, LOC9271780, LOC9272248, LOC4339382, LOC4326742, LOC4341121
